DUMP biosynthesis in Marinirhabdus gelatinilytica

Class: Pyrimidine metabolism. Proteins placed by automatic annotation (unreviewed entries).

Sub-pathway: dUMP from dCTP (dUTP route)
Step 2 of 2: dUTP diphosphatase (EC 3.6.1.23). Genes: dut (C8D94_101427, A0A370QJK2)
  dUTP + H2O = dUMP + diphosphate + H(+) [RHEA:10248]
